A KEGG organism pathway
Organism: Faecalibacterium prausnitzii SL3/3 (Prokaryotes > Bacteria > Clostridia > Faecalibacterium)
Projected from a reference pathway through KEGG orthologs, so not all of it need apply to this organism.

## Reactions
Succinate + Quinone => Fumarate + Hydroquinone. Quinone + Succinate <=> Hydroquinone + Fumarate (R02164, EC 1.3.5.1). Catalysed by succinate dehydrogenase flavoprotein subunit: FPR_03130; succinate dehydrogenase iron-sulfur subunit: FPR_03120.

## Other genes on the map
FPR_13400: ATP synthase F1 subcomplex alpha subunit [K02111; EC 7.1.2.2, 7.2.2.1]
FPR_26320: proton translocating ATP synthase, F1 alpha subunit [K02111; EC 7.1.2.2, 7.2.2.1]
FPR_13380: ATP synthase F1 subcomplex beta subunit [K02112; EC 7.1.2.2, 7.2.2.1]
FPR_26340: ATP synthase F1 subcomplex beta subunit [K02112; EC 7.1.2.2, 7.2.2.1]
FPR_13390: ATP synthase F1 subcomplex gamma subunit [K02115]
FPR_26330: ATP synthase F1 subcomplex gamma subunit [K02115]
FPR_13410: ATP synthase F1 subcomplex delta subunit [K02113]
FPR_13370: ATP synthase F1 subcomplex epsilon subunit [K02114]
FPR_26350: ATP synthase, F1 epsilon subunit (delta in mitochondria) [K02114]
FPR_13440: ATP synthase F0 subcomplex A subunit [K02108]
FPR_26290: ATP synthase F0 subcomplex A subunit [K02108]
FPR_13420: ATP synthase F0 subcomplex B subunit [K02109]
FPR_26310: F0F1-type ATP synthase, subunit b [K02109]
FPR_13430: ATP synthase F0 subcomplex C subunit [K02110]
FPR_26300: ATP synthase F0 subcomplex C subunit [K02110]
FPR_08820: Inorganic pyrophosphatase/exopolyphosphatase [K15986; EC 3.6.1.1]
FPR_04110: Polyphosphate kinase [K00937; EC 2.7.4.1]
FPR_31390: Polyphosphate kinase [K00937; EC 2.7.4.1]

This pathway is Oxidative phosphorylation - Faecalibacterium prausnitzii SL3/3.
KEGG pathway fpa00190
Class: Metabolism > Energy metabolism

## Modules complete in this genome
F-type ATPase, prokaryotes and chloroplasts (M00157)
